One subsystem of EMBL GEMs Sulfuritalea hydrogenivorans sk43H DSM 22779, a genome-scale metabolic model of Sulfuritalea hydrogenivorans sk43H DSM 22779: 35 reactions and 24 genes.
The model file names no subsystems; reactions are grouped by the subsystem or pathway that their identifiers have in BiGG, VMH, KEGG or MetaCyc, so a group may be only a fragment of its pathway.

- Calcium [cytosol] + Sodium [periplasm] <-> Sodium [cytosol] + Calcium [periplasm]. Calcium / sodium antiporter (1:1), no gene assigned.
- H+ [cytosol] + 2 Chloride [periplasm] -> 2 Chloride [cytosol] + H+ [periplasm]. Chloride transport out via proton antiport (2:1) (periplasm), no gene assigned.
- ATP [cytosol] + H2O [cytosol] + Fe3+ [periplasm] -> ADP [cytosol] + Fe3+ [cytosol] + H+ [cytosol] + Phosphate [cytosol]. Iron (III) transport via ABC system (periplasm to cytoplasm) (EC 3.6.3.30), encoded by WP_041100171.1 and WP_041102272.1 and WP_052473594.1.
- ATP [cytosol] + H2O [cytosol] + Fe-enterobactin [periplasm] -> ADP [cytosol] + Fe-enterobactin [cytosol] + H+ [cytosol] + Phosphate [cytosol]. Fe-enterobactin transport via ABC system (periplasm) (EC 3.6.3.34), no gene assigned.
- 2 Fe-enterobactin + Reduced FMN -> 2 Enterochelin + 2 Fe2+ + FMN + 2 H+ in the cytosol. Fe-enterobactin reduction (Fe(III)-unloading), no gene assigned.
- Fe2+ [cytosol] + H+ [periplasm] -> H+ [cytosol] + Fe2+ [periplasm]. Iron (Fe+2) transport out via proton antiport (periplasm), encoded by WP_041100472.1.
- ATP [cytosol] + H2O [cytosol] + Fe2+ [periplasm] -> ADP [cytosol] + Fe2+ [cytosol] + H+ [cytosol] + Phosphate [cytosol]. Iron (II) transport via ABC system (periplasm), encoded by WP_041099209.1 or WP_041100939.1.
- Fe2+ [periplasm] -> Fe2+ [cytosol]. Iron (+2) transport in via permease (no H+), encoded by WP_041099840.1.
- Enterochelin [periplasm] + H+ [periplasm] -> H+ [cytosol] + Enterochelin [extracellular space]. Enterochelin transport (secretion periplasm), encoded by WP_041100929.1.
- Magnesium [periplasm] -> Magnesium [cytosol]. Magnesium (+2) transport in via diffusion, encoded by WP_084207478.1.
- ATP [cytosol] + H2O [cytosol] + Magnesium [periplasm] -> ADP [cytosol] + H+ [cytosol] + Magnesium [cytosol] + Phosphate [cytosol]. Magnesium (Mg+2) ABC transporter (ubtake, periplasm) (EC 3.6.3.2), encoded by WP_041101319.1.
- ATP [cytosol] + H2O [cytosol] + Molybdate [periplasm] -> ADP [cytosol] + H+ [cytosol] + Molybdate [cytosol] + Phosphate [cytosol]. Molybdate transport via ABC system (periplasm) (EC 3.6.3.29), no gene assigned.
- Sodium [cytosol] + H+ [periplasm] -> H+ [cytosol] + Sodium [periplasm]. Sodium transport out via proton antiport (cytoplasm to periplasm), encoded by WP_041098917.1 or WP_052473868.1.
- Ammonium [periplasm] <-> Ammonium [cytosol]. Ammonia reversible transport (periplasm), encoded by WP_041096870.1 (can also be spontaneous).
- H+ [periplasm] + Phosphate [periplasm] <-> H+ [cytosol] + Phosphate [cytosol]. Phosphate reversible transport via symport (periplasm), encoded by WP_041099253.1.
- ATP [cytosol] + H2O [cytosol] + Salmochelin-S4-Fe-III [periplasm] -> ADP [cytosol] + H+ [cytosol] + Phosphate [cytosol] + Salmochelin-S4-Fe-III [cytosol]. Salmochelin S4 Fe III transport via ABC system periplasm, no gene assigned.
- Reduced FMN + 2 Salmochelin-S4-Fe-III -> 2 Fe2+ + FMN + 2 H+ + 2 Salmochelin-S4 in the cytosol. Salmochelin S4 Fe III reduction Fe III unloading, no gene assigned.
- H+ [periplasm] + Salmochelin-S4 [periplasm] -> H+ [cytosol] + Salmochelin-S4 [extracellular space]. Salmochelin S4 transport secretion periplasm, no gene assigned.
- H+ [periplasm] + Sulfate [periplasm] -> H+ [cytosol] + Sulfate [cytosol]. Sulfate transport in via proton symport (periplasm to cytoplasm), no gene assigned.
- Cadmium [cytosol] + H+ [periplasm] -> H+ [cytosol] + Cadmium [periplasm]. Cadmium (Cd+2) transport out via proton antiport (periplasm), encoded by WP_041100472.1 or WP_052473064.1.
- Cadmium [periplasm] -> Cadmium [cytosol]. Cadmium (+2) transport in via permease (no H+), encoded by WP_041099840.1.
- Co2+ [cytosol] + H+ [periplasm] -> H+ [cytosol] + Co2+ [periplasm]. Cobalt (Co+2) transport out via proton antiport (periplasm), encoded by WP_041100472.1 or WP_052473064.1.
- Co2+ [periplasm] -> Co2+ [cytosol]. Cobalt transport in via permease (no H+), encoded by WP_041099840.1 or WP_084207478.1.
- ATP [cytosol] + Cu2+ [cytosol] + H2O [cytosol] -> ADP [cytosol] + H+ [cytosol] + Phosphate [cytosol] + Cu2+ [periplasm]. Copper (Cu+2) ABC transporter (periplasm) (EC 3.6.3.4), encoded by WP_041099708.1.
- Cu2+ [periplasm] -> Cu2+ [cytosol]. Copper transport in via permease (no H+), encoded by WP_041099840.1.
- H+ [periplasm] + Potassium [periplasm] -> H+ [cytosol] + Potassium [cytosol]. Potassium transport in via proton symport (periplasm), encoded by WP_041096287.1 or WP_041099957.1 or (WP_041096287.1 and WP_041096289.1).
- Potassium [cytosol] + H+ [periplasm] -> H+ [cytosol] + Potassium [periplasm]. Potassium transport out via proton antiport (periplasm), encoded by WP_041098917.1 or WP_041100387.1 or WP_070099333.1.
- Mn2+ [cytosol] + H+ [periplasm] -> H+ [cytosol] + Mn2+ [periplasm]. Manganese (Mn+2) transport out via proton antiport (periplasm), encoded by WP_041100472.1 or WP_052473064.1.
- Mn2+ [periplasm] -> Mn2+ [cytosol]. Manganese transport in via permease (no H+), encoded by WP_041099840.1.
- ATP [cytosol] + H2O [cytosol] + Mn2+ [periplasm] -> ADP [cytosol] + H+ [cytosol] + Mn2+ [cytosol] + Phosphate [cytosol]. Manganese Mn2 transport via ABC system periplasm (EC 3.6.3.35), encoded by WP_041096538.1 and WP_041101514.1 and WP_052473134.1.
- Nickel [cytosol] + H+ [periplasm] -> H+ [cytosol] + Nickel [periplasm]. Nickle (Ni+2) transport out via proton antiport (periplasm), encoded by WP_041100472.1 or WP_052473064.1.
- Nickel [periplasm] -> Nickel [cytosol]. Nickel (+2) transport in via permease (no H+), encoded by WP_084207478.1.
- Zinc [cytosol] + H+ [periplasm] -> H+ [cytosol] + Zinc [periplasm]. Zinc (Zn+2) transport out via proton antiport (periplasm), encoded by WP_041100472.1 or WP_052473064.1.
- Zinc [periplasm] -> Zinc [cytosol]. Zinc transport in via permease (no H+), encoded by WP_041099840.1.
- ATP [cytosol] + H2O [cytosol] + Zinc [periplasm] -> ADP [cytosol] + H+ [cytosol] + Phosphate [cytosol] + Zinc [cytosol]. Zinc (Zn+2) transport via ABC system (periplasm) (EC 3.6.3.5), encoded by WP_041096538.1 and WP_041101514.1 and WP_052473134.1.

Subsystem: Inorganic Ion Transport and Metabolism